D-ribose degradation in Halanaerobium saccharolyticum subsp. saccharolyticum DSM 6643

Class: Carbohydrate metabolism. Proteins placed by automatic annotation (unreviewed entries).

Sub-pathway: D-ribose 5-phosphate from beta-D-ribopyranose
Step 1 of 2: D-ribose pyranase (EC 5.4.99.62). Genes: rbsD (HSACCH_00212, M5DWU7)
  beta-D-ribopyranose = beta-D-ribofuranose [RHEA:25432]
Step 2 of 2: ribokinase (EC 2.7.1.15). Genes: rbsK (HSACCH_00211, M5EAS7)
  D-ribose + ATP = D-ribose 5-phosphate + ADP + H(+) [RHEA:13697]
